L-alanine degradation via dehydrogenase pathway in Streptomonospora alba

Class: Amino-acid degradation. Proteins placed by automatic annotation (unreviewed entries).

Sub-pathway: NH(3) and pyruvate from L-alanine
Step 1 of 1: alanine dehydrogenase (EC 1.4.1.1). Genes: LP52_22350 (A0A0C2G0M9)
  L-alanine + NAD(+) + H2O = pyruvate + NH4(+) + NADH + H(+) [RHEA:18405]
